CDP-diacylglycerol biosynthesis in Nonomuraea phyllanthi

Class: Phospholipid metabolism. Proteins placed by automatic annotation (unreviewed entries).

Sub-pathway: CDP-diacylglycerol from sn-glycerol 3-phosphate
Step 3 of 3: phosphatidate cytidylyltransferase (EC 2.7.7.41). Genes: FH608_000310 (A0A5C4WYP7)
  a 1,2-diacyl-sn-glycero-3-phosphate + CTP + H(+) = a CDP-1,2-diacyl-sn-glycerol + diphosphate [RHEA:16229]
